Organism: Puniceicoccus vermicola. Proteins placed by automatic annotation (unreviewed entries).

Member: starch synthase (EC 2.4.1.21). Genes: glgA (H5P30_03620, A0A7X1AVP4)
  [(1->4)-alpha-D-glucosyl](n) + ADP-alpha-D-glucose = [(1->4)-alpha-D-glucosyl](n+1) + ADP + H(+) [RHEA:18189]
Other members. Genes: glgB (H5P30_21040, A0A7X1B272)

Pathway: glycogen biosynthesis (glycan biosynthesis) in Puniceicoccus vermicola.
